Organism: Companilactobacillus versmoldensis DSM 14857 = KCTC 3814. Proteins placed by automatic annotation (unreviewed entries).

Sub-pathway: protein N(6)-(lipoyl)lysine from lipoate
Step 1 of 2: lipoate--protein ligase (EC 6.3.1.20). Genes: FC27_GL002214 (A0A0R1SLC6), FC27_GL000231 (A0A0R1SLJ6), FC27_GL000232 (A0A0R1SQJ9)
  L-lysyl-[lipoyl-carrier protein] + (R)-lipoate + ATP = N(6)-[(R)-lipoyl]-L-lysyl-[lipoyl-carrier protein] + AMP + diphosphate + H(+) [RHEA:49288]

Pathway: protein lipoylation via exogenous pathway (protein modification) in Companilactobacillus versmoldensis DSM 14857 = KCTC 3814.
